MapMan bin: Vesicle trafficking > exocytic trafficking > Exocyst complex > component EXO84
Species: Trochodendron aralioides
Database: MapMan bin assignment (PLAZA 5.0)
Identifier: 22.5.1.8
Parent bin: Vesicle trafficking > exocytic trafficking > Exocyst complex

Genes assigned to this bin (7):
TAR624G1248, TAR383G0765, TAR626G1357, TAR626G1187, TAR365G1105, TAR626G0550, TAR369G1127
